# Protein biosynthesis > ribosome biogenesis > small ribosomal subunit (SSU) > SSU proteome > component RPS13

Organism: Phyllostachys edulis
Source: MapMan bin assignment (PLAZA 5.0)

Genes assigned to this bin (5):
PH02Gene12305, PH02Gene16129, PH02Gene50541, PH02Gene17877, PH02Gene16128

Identifier: 17.1.3.1.14
Parent bin: Protein biosynthesis > ribosome biogenesis > small ribosomal subunit (SSU) > SSU proteome
